Mitogen-activated protein kinase 1 (Mapk1, UniProt Q3V1U6)

Organism: Mus musculus
Cofactors: Magnesium
EC: 2.7.11.24

Function:
Serine/threonine kinase which acts as an essential component of the MAP kinase signal transduction pathway. MAPK1/ERK2 and MAPK3/ERK1 are the 2 MAPKs which play an important role in the MAPK/ERK cascade. They participate also in a signaling cascade initiated by activated KIT and KITLG/SCF. Depending on the cellular context, the MAPK/ERK cascade mediates diverse biological functions such as cell growth, adhesion, survival and differentiation through the regulation of transcription, translation, cytoskeletal rearrangements. The MAPK/ERK cascade plays also a role in initiation and regulation of meiosis, mitosis, and postmitotic functions in differentiated cells by phosphorylating a number of transcription factors. About 160 substrates have already been discovered for ERKs. Many of these substrates are localized in the nucleus, and seem to participate in the regulation of transcription upon stimulation. However, other substrates are found in the cytosol as well as in other cellular organelles, and those are responsible for processes such as translation, mitosis and apoptosis. Moreover, the MAPK/ERK cascade is also involved in the regulation of the endosomal dynamics, including lysosome processing and endosome cycling through the perinuclear recycling compartment (PNRC); as well as in the fragmentation of the Golgi apparatus during mitosis. The substrates include transcription factors (such as ATF2, BCL6, ELK1, ERF, FOS, HSF4 or SPZ1), cytoskeletal elements (such as CANX, CTTN, GJA1, MAP2, MAPT, PXN, SORBS3 or STMN1), regulators of apoptosis (such as BAD, BTG2, CASP9, DAPK1, IER3, MCL1 or PPARG), regulators of translation (such as EIF4EBP1) and a variety of other signaling-related molecules (like ARHGEF2, DCC, FRS2 or GRB10). Protein kinases (such as RAF1, RPS6KA1/RSK1, RPS6KA3/RSK2, RPS6KA2/RSK3, RPS6KA6/RSK4, SYK, MKNK1/MNK1, MKNK2/MNK2, RPS6KA5/MSK1, RPS6KA4/MSK2, MAPKAPK3 or MAPKAPK5) and phosphatases (such as DUSP1, DUSP4, DUSP6 or DUSP16) are other substrates which enable the propagation the MAPK/ERK signal to additional cytosolic and nuclear targets, thereby extending the specificity of the cascade. Mediates phosphorylation of TPR in respons to EGF stimulation. May play a role in the spindle assembly checkpoint. Phosphorylates PML and promotes its interaction with PIN1, leading to PML degradation. Phosphorylates CDK2AP2 (By similarity).

Reactions catalysed:
ETS domain-containing protein Elk-1 => ETS domain-containing protein Elk-1 + Phosphate

Reactions it takes part in:
Mitogen-activated protein kinase 1 => Mitogen-activated protein kinase 1 + Phosphate; catalysed by Dual specificity mitogen-activated protein kinase kinase 2
Dual specificity mitogen-activated protein kinase kinase => Mitogen-activated protein kinase 1
Mitogen-activated protein kinase 1 => Cytosolic phospholipase A2

Regulation:
[Dual specificity mitogen-activated protein kinase kinase 1:Phosphate] activates (+) [Phosphate:Mitogen-activated protein kinase 1]
[Phosphate:Mitogen-activated protein kinase 1] activates (+) [Phosphate:Early growth response protein 1:ELK1]
Mitogen-activated protein kinase 1 activates (+) Signal transducer and activator of transcription 3